Organism: Pseudogemmobacter humi. Proteins placed by automatic annotation (unreviewed entries).

Sub-pathway: cob(II)yrinate a,c-diamide from precorrin-2 (aerobic route)
Step 9 of 10: hydrogenobyrinic acid a,c-diamide synthase (glutamine-hydrolyzing) (EC 6.3.5.9). Genes: cobB (XINFAN_00571, A0A3P5WCL5)
  hydrogenobyrinate + 2 L-glutamine + 2 ATP + 2 H2O = hydrogenobyrinate a,c-diamide + 2 L-glutamate + 2 ADP + 2 phosphate + 2 H(+) [RHEA:12544]

Sub-pathway: adenosylcobalamin from cob(II)yrinate a,c-diamide
Step 2 of 7: corrinoid adenosyltransferase (EC 2.5.1.17). Genes: XINFAN_00776 (A0A3P5WFZ6), cobO (XINFAN_00559, A0A3P5WRD7)
  2 cob(II)yrinate a,c diamide + reduced [electron-transfer flavoprotein] + 2 ATP = 2 adenosylcob(III)yrinate a,c-diamide + 2 triphosphate + oxidized [electron-transfer flavoprotein] + 3 H(+) [RHEA:11528]
  2 cob(II)alamin + reduced [electron-transfer flavoprotein] + 2 ATP = 2 adenosylcob(III)alamin + 2 triphosphate + oxidized [electron-transfer flavoprotein] + 3 H(+) [RHEA:28671]
Step 5 of 7: adenosylcobinamide-phosphate guanylyltransferase (EC 2.7.7.62); adenosylcobinamide kinase (EC 2.7.1.156). Genes: cobP (XINFAN_02377, A0A3P5X650)
  adenosylcob(III)inamide phosphate + GTP + H(+) = adenosylcob(III)inamide-GDP + diphosphate [RHEA:22712]
  adenosylcob(III)inamide + GTP = adenosylcob(III)inamide phosphate + GDP + H(+) [RHEA:15765]
  adenosylcob(III)inamide + ATP = adenosylcob(III)inamide phosphate + ADP + H(+) [RHEA:15769]
Step 7 of 7: adenosylcobinamide-GDP ribazoletransferase (EC 2.7.8.26). Genes: cobS_2 (XINFAN_03613, A0A3P5XRR9)
  alpha-ribazole 5'-phosphate + adenosylcob(III)inamide-GDP = adenosylcob(III)alamin 5'-phosphate + GMP + H(+) [RHEA:23560]
  alpha-ribazole + adenosylcob(III)inamide-GDP = adenosylcob(III)alamin + GMP + H(+) [RHEA:16049]

Not placed at a step:
Other members. Genes: cobI_1 (XINFAN_00565, A0A3P5WHR1), cobH (XINFAN_00564, A0A3P5WIC7), cobK (XINFAN_00567, A0A3P5WK49), cobM (XINFAN_00570, A0A3P5WNW5), cobJ (XINFAN_00566, A0A3P5WPM4), cobD (XINFAN_01586, A0A3P5WWQ2), cobL (XINFAN_00568, A0A3P5WYZ3), cobQ (XINFAN_00558, A0A3P5X1V1)

Pathway: adenosylcobalamin biosynthesis (cofactor biosynthesis) in Pseudogemmobacter humi.
